# Cytoskeleton organisation > actin and tubulin folding > Prefoldin co-chaperone complex > component PFD4

Organism: Glycine max
Source: MapMan bin assignment (MapMan store resource 533)

Genes assigned to this bin (2):
- LOC100306048 (putative prefoldin subunit 4)
- LOC100499849 (uncharacterized LOC100499849)

Identifier: 20.3.2.4
Parent bin: Cytoskeleton organisation > actin and tubulin folding > Prefoldin co-chaperone complex
